Organism: Rhodobacter maris. Proteins placed by automatic annotation (unreviewed entries).

Other members. Genes: SAMN05877831_101557 (A0A285RKK1), SAMN05877831_102115 (A0A285RX48), SAMN05877831_102237 (A0A285RZ16)

Pathway: siroheme biosynthesis (porphyrin-containing compound metabolism) in Rhodobacter maris.
